A KEGG organism pathway
Organism: Neisseria flavescens (Prokaryotes > Bacteria > Betaproteobacteria > Neisseria)
Derived from the reference map by orthology, which does not show that the pathway is active here.

## Reactions
* 2-Methyl-trans-aconitate <=> (Z)-But-2-ene-1,2,3-tricarboxylate (R11264, EC 5.3.3.-). Catalysed by 2-methylaconitate isomerase: prpF (FAH67_03960).
* (Z)-But-2-ene-1,2,3-tricarboxylate <=> (2S,3R)-3-Hydroxybutane-1,2,3-tricarboxylate. (2S,3R)-3-Hydroxybutane-1,2,3-tricarboxylate <=> (Z)-But-2-ene-1,2,3-tricarboxylate + H2O (R04425, EC 4.2.1.99). Catalysed by aconitate hydratase 2 / 2-methylisocitrate dehydratase: acnB (FAH67_01450).
* (2S,3R)-3-Hydroxybutane-1,2,3-tricarboxylate <=> Succinate. (2S,3R)-3-Hydroxybutane-1,2,3-tricarboxylate <=> Pyruvate + Succinate (R00409, EC 4.1.3.30). Catalysed by methylisocitrate lyase: prpB (FAH67_03940).
* Propanoyl phosphate <=> Propanoyl-CoA. Propanoyl-CoA + Orthophosphate <=> Propanoyl phosphate + CoA (R00921, EC 2.3.1.8). Catalysed by phosphate acetyltransferase: FAH67_01525.
* 2-Oxobutanoate <=> Propanoyl-CoA. 2-Oxobutanoate + CoA <=> Propanoyl-CoA + Formate (R06987, EC 2.3.1.54). Catalysed by formate C-acetyltransferase: pflB (FAH67_03320).
* Enzyme N6-(dihydrolipoyl)lysine => Enzyme N6-(lipoyl)lysine. Enzyme N6-(dihydrolipoyl)lysine + NAD+ <=> Enzyme N6-(lipoyl)lysine + NADH + H+ (R07618, EC 1.8.1.4). Catalysed by dihydrolipoyl dehydrogenase: FAH67_05435, lpdA (FAH67_00995), lpdA (FAH67_04355).
* Propanoate <=> Propanoyl phosphate. ATP + Propanoate <=> ADP + Propanoyl phosphate (R01353, EC 2.7.2.1). Catalysed by acetate kinase: FAH67_03965.
* Acetyl-CoA => Malonyl-CoA. ATP + Acetyl-CoA + HCO3- <=> ADP + Orthophosphate + Malonyl-CoA (R00742, EC 6.4.1.2). Catalysed by acetyl-CoA carboxylase, biotin carboxylase subunit: accC (FAH67_10860); acetyl-CoA carboxylase carboxyl transferase subunit alpha: FAH67_04520; acetyl-CoA carboxylase carboxyl transferase subunit beta: FAH67_02015; acetyl-CoA carboxylase biotin carboxyl carrier protein: FAH67_10870.
* Succinate <=> Succinyl-CoA. ATP + Succinate + CoA <=> ADP + Orthophosphate + Succinyl-CoA (R00405, EC 6.2.1.5). Catalysed by succinyl-CoA synthetase alpha subunit: sucD (FAH67_01010); succinyl-CoA synthetase beta subunit: sucC (FAH67_01005).

Name of this pathway: Propanoate metabolism - Neisseria flavescens
KEGG pathway nfv00640
Class: Metabolism > Carbohydrate metabolism
